POMK: predicted functional interactions
Reactome functional interaction network. Organism: Homo sapiens.

POMK has a predicted functional interaction (classifier score) with PRKDC (0.89).